Pathway: Flagellar assembly - Dyella sp. GSA-30
KEGG pathway dyg02040
Organism: Dyella sp. GSA-30 (Prokaryotes > Bacteria > other Gammaproteobacteria > Dyella)
Derived from the reference map by orthology, which does not show that the pathway is active here.
Class: Cellular Processes > Cell motility

Genes
- fliE (DYGSA30_43040): (GenBank) flagellar hook-basal body complex protein FliE [K02408]
- fliF (DYGSA30_43030): (GenBank) flagellar M-ring protein [K02409]
- fliG (DYGSA30_43020): (GenBank) flagellar motor switch protein FliG [K02410]
- DYGSA30_43010: hypothetical protein [K02411]
- fliI (DYGSA30_43000): (GenBank) flagellar protein export ATPase FliI [K02412; EC 7.4.2.8]
- DYGSA30_42990: hypothetical protein [K02413]
- DYGSA30_42980: hypothetical protein [K02414]
- DYGSA30_42970: flagellar basal body-associated protein FliL [K02415]
- fliM (DYGSA30_42960): (GenBank) flagellar motor switch protein FliM [K02416]
- fliN (DYGSA30_42950): (GenBank) flagellar motor switch protein FliN [K02417]
- DYGSA30_42940: hypothetical protein [K02418]
- fliP (DYGSA30_42930): (GenBank) flagellar biosynthetic protein FliP [K02419]
- fliQ (DYGSA30_42920): (GenBank) flagellar export apparatus protein FliQ [K02420]
- fliR (DYGSA30_42910): (GenBank) flagellar biosynthetic protein FliR [K02421]
- flhA (DYGSA30_42890): (GenBank) flagellar biosynthesis protein FlhA [K02400]
- flhB (DYGSA30_42900): (GenBank) flagellar biosynthesis protein FlhB [K02401]
- DYGSA30_43290: hypothetical protein [K02386]
- flgB (DYGSA30_43270): (GenBank) flagellar basal body rod protein FlgB [K02387]
- flgC (DYGSA30_43260): (GenBank) flagellar basal-body rod protein FlgC [K02388]
- flgD (DYGSA30_43250): (GenBank) basal-body rod modification protein FlgD [K02389]
- flgE (DYGSA30_43240): (GenBank) flagellar hook protein FlgE [K02390]
- flgF (DYGSA30_43230): (GenBank) flagellar basal-body rod protein FlgF [K02391]
- DYGSA30_43220: flagellar basal-body rod protein FlgG [K02392]
- flgH (DYGSA30_43210): (GenBank) flagellar L-ring protein [K02393]
- flgI (DYGSA30_43200): (GenBank) flagellar P-ring protein [K02394]
- flgJ (DYGSA30_43190): (GenBank) peptidoglycan hydrolase FlgJ [K02395]
- flgK (DYGSA30_43180): (GenBank) flagellar hook protein FlgK [K02396]
- flgL (DYGSA30_43170): (GenBank) flagellar hook-associated protein FlgL [K02397]
- fliC (DYGSA30_43110): (GenBank) flagellin [K02406]
- flaA (DYGSA30_43130): (GenBank) flagellin [K02406]
- fliD (DYGSA30_43090): (GenBank) flagellar hook-associated protein 2 [K02407]
- DYGSA30_43080: hypothetical protein [K02422]
- DYGSA30_43070: hypothetical protein [K02423]
- motA (DYGSA30_15770): (GenBank) flagellar motor protein MotA [K02556]
- motC (DYGSA30_42820): (GenBank) flagellar motor protein [K02556]
- DYGSA30_15780: hypothetical protein [K02557]
- motB (DYGSA30_42810): (GenBank) flagellar motor protein MotD [K02557]
- DYGSA30_43300: hypothetical protein [K02398]
- DYGSA30_43310: hypothetical protein [K02399]
- rpoD (DYGSA30_03930): (GenBank) RNA polymerase sigma factor RpoD [K03086]
- fleQ (DYGSA30_43050): (GenBank) sigma-54-dependent Fis family transcriptional regulator [K10941]
- rpoN (DYGSA30_44640): (GenBank) RNA polymerase sigma-54 factor [K03092]
- fliA (DYGSA30_42860): (GenBank) RNA polymerase sigma factor FliA [K02405]
